# Carbon fixation in photosynthetic organisms - Methylocapsa sp. D3K7
KEGG pathway medk00710
Organism: Methylocapsa sp. D3K7 (Prokaryotes > Bacteria > Alphaproteobacteria > Methylocapsa)
Genes are placed on KEGG's reference pathway by orthology. The organism may not use every step.
Class: Metabolism > Energy metabolism

CAM (Crassulacean acid metabolism), dark (module M00168, complete in this genome):
Step 1: Phosphoenolpyruvate + CO2 => Oxaloacetate. Orthophosphate + Oxaloacetate <=> H2O + Phosphoenolpyruvate + CO2 (R00345, EC 4.1.1.31). Catalysed by phosphoenolpyruvate carboxylase: ppc (QEV83_00365), QEV83_04545.
Step 2: Oxaloacetate => (S)-Malate. (S)-Malate + NAD+ <=> Oxaloacetate + NADH + H+ (R00342, EC 1.1.1.37). Catalysed by malate dehydrogenase: mdh (QEV83_10045).

CAM (Crassulacean acid metabolism), light (module M00169, complete in this genome):
Step 1: (S)-Malate <=> Pyruvate + CO2. (S)-Malate + NADP+ <=> Pyruvate + CO2 + NADPH + H+ (R00216, EC 1.1.1.40). Catalysed by malate dehydrogenase (oxaloacetate-decarboxylating)(NADP+): QEV83_15750.
Step 2: Pyruvate => Phosphoenolpyruvate. ATP + Pyruvate + Orthophosphate <=> AMP + Phosphoenolpyruvate + Diphosphate (R00206, EC 2.7.9.1). Catalysed by pyruvate, orthophosphate dikinase: ppdK (QEV83_04775).

Reductive pentose phosphate cycle (Calvin cycle) (module M00165, partly present):
Step 1: CO2 + D-Ribulose 1,5-bisphosphate => 3-Phospho-D-glycerate. Reaction R00024. No gene is listed for this step.
Step 2: 3-Phospho-D-glycerate => 3-Phospho-D-glyceroyl phosphate. ATP + 3-Phospho-D-glycerate <=> ADP + 3-Phospho-D-glyceroyl phosphate (R01512, EC 2.7.2.3). Catalysed by phosphoglycerate kinase: QEV83_09580.
Step 3: 3-Phospho-D-glyceroyl phosphate => D-Glyceraldehyde 3-phosphate. D-Glyceraldehyde 3-phosphate + Orthophosphate + NAD+ <=> 3-Phospho-D-glyceroyl phosphate + NADH + H+ (R01061, EC 1.2.1.12). Catalysed by glyceraldehyde 3-phosphate dehydrogenase (phosphorylating): gap (QEV83_09575).
Step 4: D-Glyceraldehyde 3-phosphate <=> Glycerone phosphate (R01015, EC 5.3.1.1). Catalysed by triosephosphate isomerase (TIM): tpiA (QEV83_14080).
Step 5: D-Glyceraldehyde 3-phosphate + Glycerone phosphate => D-Fructose 1,6-bisphosphate. D-Fructose 1,6-bisphosphate <=> Glycerone phosphate + D-Glyceraldehyde 3-phosphate (R01068, EC 4.1.2.13). Catalysed by fructose-bisphosphate aldolase, class II: fba (QEV83_05280).
Step 6: D-Fructose 1,6-bisphosphate => D-Fructose 6-phosphate. D-Fructose 1,6-bisphosphate + H2O <=> D-Fructose 6-phosphate + Orthophosphate (R00762, EC 3.1.3.11). Catalysed by fructose-1,6-bisphosphatase I: QEV83_05290.
Step 7: D-Fructose 6-phosphate + D-Glyceraldehyde 3-phosphate <=> D-Erythrose 4-phosphate + D-Xylulose 5-phosphate (R01067, EC 2.2.1.1). Catalysed by transketolase: tkt (QEV83_09570).
Step 8: D-Erythrose 4-phosphate + Glycerone phosphate => Sedoheptulose 1,7-bisphosphate. Sedoheptulose 1,7-bisphosphate <=> Glycerone phosphate + D-Erythrose 4-phosphate (R01829, EC 4.1.2.13). Catalysed by fructose-bisphosphate aldolase, class II: fba.
Step 9: From the product of step 7: D-Erythrose 4-phosphate + D-Fructose 6-phosphate => Sedoheptulose 7-phosphate + D-Glyceraldehyde 3-phosphate. Sedoheptulose 7-phosphate + D-Glyceraldehyde 3-phosphate <=> D-Erythrose 4-phosphate + D-Fructose 6-phosphate (R08575, EC 2.2.1.2). Catalysed by transaldolase: tal (QEV83_15175).
Step 10: From the product of step 8: Sedoheptulose 1,7-bisphosphate => Sedoheptulose 7-phosphate. Reaction R01845. No gene is listed for this step.
Step 11: Sedoheptulose 7-phosphate + D-Glyceraldehyde 3-phosphate <=> D-Ribose 5-phosphate + D-Xylulose 5-phosphate (R01641, EC 2.2.1.1). Catalysed by transketolase: tkt.
Step 12: D-Ribose 5-phosphate <=> D-Ribulose 5-phosphate (R01056, EC 5.3.1.6). Catalysed by ribose 5-phosphate isomerase A: rpiA (QEV83_11825).
Step 13: From the product of step 11: D-Xylulose 5-phosphate => D-Ribulose 5-phosphate. D-Ribulose 5-phosphate <=> D-Xylulose 5-phosphate (R01529, EC 5.1.3.1). Catalysed by ribulose-phosphate 3-epimerase: rpe (QEV83_05275).
Step 14: D-Ribulose 5-phosphate => D-Ribulose 1,5-bisphosphate. ATP + D-Ribulose 5-phosphate <=> ADP + D-Ribulose 1,5-bisphosphate (R01523, EC 2.7.1.19). Catalysed by phosphoribulokinase: QEV83_05285.

Further reactions:
Oxaloacetate => Phosphoenolpyruvate. ATP + Oxaloacetate <=> ADP + Phosphoenolpyruvate + CO2 (R00341, EC 4.1.1.49). Catalysed by phosphoenolpyruvate carboxykinase (ATP): QEV83_12940.

Modules complete in this genome:
CAM (Crassulacean acid metabolism), dark (M00168)
CAM (Crassulacean acid metabolism), light (M00169)
